Protoheme biosynthesis in Leptospira andrefontaineae

Class: Porphyrin-containing compound metabolism. Proteins placed by automatic annotation (unreviewed entries).

Sub-pathway: protoheme from protoporphyrin-IX
Step 1 of 1: protoporphyrin ferrochelatase (EC 4.98.1.1); coproporphyrin ferrochelatase (EC 4.99.1.9). Genes: hemH (EHO65_08375, A0A4R9H723)
  heme b + 2 H(+) = protoporphyrin IX + Fe(2+) [RHEA:22584]
  Fe-coproporphyrin III + 2 H(+) = coproporphyrin III + Fe(2+) [RHEA:49572]

Not placed at a step:
Member: coproporphyrinogen III oxidase (coproporphyrin-forming) (EC 1.3.3.15). Genes: hemG (EHO65_08405, A0A4R9H740)
  coproporphyrinogen III + 3 O2 = coproporphyrin III + 3 H2O2 [RHEA:43436]
